Thiamine metabolism in Methanobacterium formicicum
Subsystem of KBase model GCF_000762265.1, a genome-scale metabolic model of Methanobacterium formicicum. It holds 5 reactions and 2 genes.
The model file names no subsystems; reactions are grouped by the subsystem or pathway that their identifiers have in BiGG, VMH, KEGG or MetaCyc, so a group may be only a fragment of its pathway.

reaction | equation | compartment | EC | gene rule | PMID
ATP:4-amino-5-hydroxymethyl-2-methylpyrimidine 5-phosphotransferase | ATP + Toxopyrimidine ⇌ ADP + H+ + 4-Amino-5-phosphomethyl-2-methylpyrimidine | cytosol | 2.7.1.49 | thiD | -
ATP:4-amino-2-methyl-5-phosphomethylpyrimidine phosphotransferase | ATP + H+ + 4-Amino-5-phosphomethyl-2-methylpyrimidine ⇌ ADP + 4-Amino-2-methyl-5-diphosphomethylpyrimidine | cytosol | 2.7.4.7 | thiD | -
2-methyl-4-amino-5-hydroxymethylpyrimidine-diphosphate:4-methyl-5-(2-phosphoethyl)-thiazole 2-methyl-4-aminopyridine-5-methenyltransferase | 4-Methyl-5--2-phosphoethyl-thiazole + 4-Amino-2-methyl-5-diphosphomethylpyrimidine → PPi + Thiamine phosphate | cytosol | 2.5.1.3 | - | -
ATP:thiamin-phosphate phosphotransferase | ATP + H+ + Thiamine phosphate ⇌ ADP + TPP | cytosol | 2.7.4.16 | thiL | -
1-Deoxy-D-xylulose-5-phosphate pyruvate-lyase (carboxylating) | Pyruvate + H+ + Glyceraldehyde3-phosphate → CO2 + 1-deoxy-D-xylulose5-phosphate | cytosol | 2.2.1.7 | - | -